Organism: Mus musculus (translated from human by orthology)
Evidence: text mining, prediction, high-throughput screens or automatic expansion of pathway diagrams; not curated as such by hand

Text-mined or predicted regulation:
1. Egf (Pro-epidermal growth factor) acts on [this gene product] [BEL-Large-Corpus; PMID 17081983]
2. Gsk3b (Glycogen synthase kinase-3 beta) acts on [this gene product] [NetworKIN; PMID 17570479]
3. Mapk14 (Mitogen-activated protein kinase 14) acts on [this gene product] [NetworKIN; PMID 17570479]
4. Transcription factors without a cited paper, each regulates transcription of [this gene product]: Cebpa, Egr1, Esr1, Ets1, Fos, Foxa1, Gata2, Gata3, Hnf4a, Runx1, Sox2, Spi1, Stat1, Tfap2c, Vdr [PAZAR, DoRothEA confidence D]; Ctcf [ARACNe-GTEx, PAZAR, DoRothEA confidence D]; Mitf [HOCOMOCO, JASPAR, PAZAR, DoRothEA confidence C]
5. Phosphorylation at Ser159 by Egf [BEL-Large-Corpus; PMID 17081983]

Target: Gigyf2
Identifier: Q6Y7W8
Protein name: GRB10-interacting GYF protein 2